Pathway: Photosynthesis - antenna proteins - Ostreococcus lucimarinus
KEGG pathway olu00196
Organism: Ostreococcus lucimarinus (Eukaryotes > Plants > Green algae > Mamiellophyceae)
Genes are placed on KEGG's reference pathway by orthology. The organism may not use every step.
Class: Metabolism > Energy metabolism

[Genes]
* lhca2 (OSTLU_33699): chlorophyll a/b binding, possibly photosystem I light harvesting complex [K08908]
* lhca6 (OSTLU_34554): chlorophyll a/b binding, maybe photosystem I light harvesting complex [K08908]
* lhca3 (OSTLU_47897): photosystem I light harvesting complex, chlorophyll a/b binding [K08909]
* lhca4 (OSTLU_24045): Photosystem I light harvesting complex, chlorophyll a/b binding [K08910]
* lhca5 (OSTLU_31850): chlorophyll a/b binding, possibly photosystem I light harvesting complex [K08911]
* lhcp1 (OSTLU_29120): prasinophyte light harvesting complex, chlorophyll binding protein [K08912]
* lhcb4 (OSTLU_27891): possibly CP29, chlorophyll a/b binding [K08915]
* lhcb5 (OSTLU_29411): putative CP26, photosystem II light harvesting complex [K08916]
* lhcq-like (OSTLU_88576): chlorophyll a/b binding, possibly photosystem II light harvesting complex [K14172]
